A KEGG organism pathway
Organism: Pseudoalteromonas spongiae (Prokaryotes > Bacteria > other Gammaproteobacteria > Pseudoalteromonas)
Genes are placed on KEGG's reference pathway by orthology. The organism may not use every step.

## Genes
* PSPO_b0673: hypothetical protein [K03767; EC 5.2.1.8]
* PSPO_a2435: peptidyl-prolyl cis-trans isomerase A (cyclophilin A) [K03767; EC 5.2.1.8]

This pathway is Viral life cycle - HIV-1 - Pseudoalteromonas spongiae.
KEGG pathway pspo03250
Class: Genetic Information Processing > Information processing in viruses
